A KEGG organism pathway
Organism: Physeter macrocephalus (sperm whale) (Eukaryotes > Animals > Mammals > Artiodactyla)
Derived from the reference map by orthology, which does not show that the pathway is active here.

## Interactions and regulation (reference wiring, genes placed by orthology)
* Key: -> activation, -| inhibition, => induced expression, =| repressed expression, --- binding, -+- dissociation, ..> indirect effect, -/- lost interaction, ... state change.
* Calcium cation -> CASR
* CASR -> GNAI2/GNAI1/GNAI3; GNA11/102979158 [GNAQ]
* GNAI2/GNAI1/GNAI3 -| ADCY1 group (ADCY1, ADCY2, ADCY3, ADCY4, ADCY5, ADCY6, ADCY7, ADCY8, ADCY9)
* ADCY1 group -> 3',5'-Cyclic AMP
* GNA11/102979158 [GNAQ] -> PLCB3 group (PLCB3, PLCB1, PLCB2, PLCB4)
* PLCB3 group -> D-myo-Inositol 1,4,5-trisphosphate
* D-myo-Inositol 1,4,5-trisphosphate -> ITPR2/ITPR3
* GCM2/GCM1 => PTH
* MAFB => PTH
* GATA3 => PTH
* SP1 => PTH
* FGF23 -> FGFR1
* FGFR1 --- KL
* Calcitriol -> 102985024 [VDR]
* 102985024 [VDR] =| PTH
* MAPK1/MAPK3 -> EGR1
* EGR1 =| PTH
* the complex of FGFR1 + KL -> MAPK1/MAPK3 (indirect effect)
* MAPK1/MAPK3 -> SGK1/112065033 [SGK1] (phosphorylation)
* MAPK1/MAPK3 -| CYP27B1 (indirect effect)
* MAPK1/MAPK3 -> CYP24A1 (indirect effect)
* SGK1/112065033 [SGK1] -> WNK4 group (WNK4, WNK2, WNK1, WNK3, 114485043 [WNK]); NHERF1 (phosphorylation)
* WNK4 group -> TRPV5; STK39/OXSR1 (phosphorylation)
* STK39/OXSR1 -> 102996946 [SLC12A3] (phosphorylation)
* Calcium cation -> PRKCA/PRKCB/PRKCG
* PRKCA/PRKCB/PRKCG -> TRPV5; NHERF1 (phosphorylation)
* SLC34A3 group (SLC34A3, SLC34A1, SLC34A2, 112063773 [SLC34A]) --- NHERF1
* PTH -> PTH1R
* PTH1R -> ARRB1/ARRB2; GNA11/102979158 [GNAQ]; GNAS/102987258 [GNAS]/102988341 [GNAS]; GNA13; GNAI2/GNAI1/GNAI3
* PLCB3 group -> Diacylglycerol
* Diacylglycerol -> PRKCA/PRKCB/PRKCG
* GNA13 -> ARHGEF1/AKAP13/114486174 [ARHGEF11]
* ARHGEF1/AKAP13/114486174 [ARHGEF11] -> RHOA
* RHOA -> PLD2/PLD1
* GNAS/102987258 [GNAS]/102988341 [GNAS] -> ADCY1 group
* 3',5'-Cyclic AMP -> PRKACB/PRKACA
* PRKACB/PRKACA -> CYP27B1 (indirect effect)
* PRKACB/PRKACA -| CYP24A1; MEF2A/MEF2C/MEF2D (indirect effect)
* PRKACB/PRKACA -> TRPV5; NHERF1; NACA; CREB1 group (CREB1, ATF2, CREB3L2, CREB3L4, CREB3L1, CREB3L3, CREB3, ATF4, CREB5, ATF6B, 102986837 [ATF2]); RUNX2 (phosphorylation)
* PRKACB/PRKACA => NR4A2 (indirect effect)
* NR4A2 => FGF23
* MEF2A/MEF2C/MEF2D => SOST
* RUNX2 => MMP13
* CREB1 group => TNFSF11; BCL2; CDKN1A; FOS
* ARRB1/ARRB2 -> ARAF/BRAF/RAF1
* ARAF/BRAF/RAF1 -> MAP2K1 (phosphorylation)
* MAP2K1 -> MAPK1/MAPK3 (phosphorylation)
* GNAI2/GNAI1/GNAI3 -> MMP14 group (MMP14, MMP15, MMP16, MMP17, MMP24, MMP25)
* MMP14 group -> HBEGF
* HBEGF -> EGFR
* EGFR -> MAPK1/MAPK3 (indirect effect)
* PTHLH -> PTH1R
* the complex of NACA + JUND => BGLAP; LRP5/LRP6
* FOS --- RUNX2

## Genes
* PLD2 (102978946): phospholipase D2 isoform X1 [K01115; EC 3.1.4.4]
* PLD1 (102986218): phospholipase D1 [K01115; EC 3.1.4.4]
* BCL2 (102987942): apoptosis regulator Bcl-2 isoform X1 [K02161]
* PRKCA (102974888): protein kinase C alpha type [K02677; EC 2.7.11.13]
* LRP5 (102979210): low-density lipoprotein receptor-related protein 5 [K03068]
* LRP6 (102994071): low-density lipoprotein receptor-related protein 6 isoform X1 [K03068]
* NACA (102988167): nascent polypeptide-associated complex subunit alpha [K03626]
* PRKACB (102981091): cAMP-dependent protein kinase catalytic subunit beta isoform X1 [K04345; EC 2.7.11.11]
* PRKACA (102995361): cAMP-dependent protein kinase catalytic subunit alpha isoform X1 [K04345; EC 2.7.11.11]
* EGFR (102975467): epidermal growth factor receptor isoform X1 [K04361; EC 2.7.10.1]
* FGFR1 (102989551): fibroblast growth factor receptor 1 isoform X1 [K04362; EC 2.7.10.1]
* BRAF (102986916): serine/threonine-protein kinase B-raf isoform X3 [K04365; EC 2.7.11.1]
* RAF1 (102987866): RAF proto-oncogene serine/threonine-protein kinase isoform X2 [K04366; EC 2.7.11.1]
* MAP2K1 (102992191): dual specificity mitogen-activated protein kinase kinase 1 [K04368; EC 2.7.12.2]
* MAPK1 (102984305): mitogen-activated protein kinase 1 [K04371; EC 2.7.11.24]
* MAPK3 (102989074): mitogen-activated protein kinase 3 [K04371; EC 2.7.11.24]
* ATF4 (102984157): cyclic AMP-dependent transcription factor ATF-4 [K04374]
* FOS (102982453): protein c-Fos [K04379]
* ARRB1 (102984518): beta-arrestin-1 [K04439]
* ARRB2 (102986742): beta-arrestin-2 isoform X1 [K04439]
* JUND (102992595): transcription factor JunD [K04449]
* ATF2 (102974369): LOW QUALITY PROTEIN: cyclic AMP-dependent transcription factor ATF-2 [K04450]
* 102986837: LOW QUALITY PROTEIN: cyclic AMP-dependent transcription factor ATF-2-like [K04450]
* MEF2C (102996980): myocyte-specific enhancer factor 2C isoform X1 [K04454]
* RHOA (102983639): transforming protein RhoA [K04513]
* PTH1R (102978178): parathyroid hormone receptor 1 [K04585]
* CASR (102978777): extracellular calcium-sensing receptor [K04612]
* GNAI2 (102996618): guanine nucleotide-binding protein G(i) subunit alpha-2 [K04630]
* GNAI1 (102996666): guanine nucleotide-binding protein G(i) subunit alpha-1 [K04630]
* GNAI3 (102997009): guanine nucleotide-binding protein G(i) subunit alpha-3 [K04630]
* 102987258: guanine nucleotide-binding protein G(s) subunit alpha [K04632]
* 102988341: guanine nucleotide-binding protein G(s) subunit alpha [K04632]
* GNAS (102993267): guanine nucleotide-binding protein G(s) subunit alpha isoform X2 [K04632]
* 102979158: guanine nucleotide-binding protein G(q) subunit alpha [K04634]
* GNA11 (102995887): guanine nucleotide-binding protein subunit alpha-11 [K04635]
* GNA13 (102989616): guanine nucleotide-binding protein subunit alpha-13 isoform X2 [K04639]
* SP1 (102973166): transcription factor Sp1 isoform X1 [K04684]
* ITPR2 (102984842): inositol 1,4,5-trisphosphate receptor type 2 isoform X1 [K04959]
* ITPR3 (102992034): inositol 1,4,5-trisphosphate receptor type 3 isoform X1 [K04960]
* TRPV5 (102995592): transient receptor potential cation channel subfamily V member 5 [K04974]
* PTH (102985486): parathyroid hormone [K05261]
* TNFSF11 (102978976): tumor necrosis factor ligand superfamily member 11 [K05473]
* PLCB3 (102974165): 1-phosphatidylinositol 4,5-bisphosphate phosphodiesterase beta-3 [K05858; EC 3.1.4.11]
* PLCB1 (102983015): 1-phosphatidylinositol 4,5-bisphosphate phosphodiesterase beta-1 isoform X1 [K05858; EC 3.1.4.11]
* PLCB2 (102985636): 1-phosphatidylinositol 4,5-bisphosphate phosphodiesterase beta-2 [K05858; EC 3.1.4.11]
* PLCB4 (102995357): 1-phosphatidylinositol 4,5-bisphosphate phosphodiesterase beta-4 isoform X2 [K05858; EC 3.1.4.11]
* CREB1 (102989082): cyclic AMP-responsive element-binding protein 1 isoform X1 [K05870]
* CDKN1A (102995437): cyclin-dependent kinase inhibitor 1 [K06625]
* CYP24A1 (102977275): 1,25-dihydroxyvitamin D(3) 24-hydroxylase, mitochondrial isoform X1 [K07436; EC 1.14.15.16]
* CYP27B1 (102984886): 25-hydroxyvitamin D-1 alpha hydroxylase, mitochondrial [K07438; EC 1.14.15.18]
* MMP14 (102987825): matrix metalloproteinase-14 [K07763; EC 3.4.24.80]
* MMP13 (102983217): collagenase 3 [K07994; EC 3.4.24.-]
* MMP15 (102993397): matrix metalloproteinase-15 isoform X1 [K07995; EC 3.4.24.-]
* MMP16 (102979024): matrix metalloproteinase-16 [K07996; EC 3.4.24.-]
* MMP17 (102990445): matrix metalloproteinase-17 isoform X2 [K07997; EC 3.4.24.-]
* MMP24 (102975598): matrix metalloproteinase-24 [K08002; EC 3.4.24.-]
* MMP25 (102977849): matrix metalloproteinase-25 [K08003; EC 3.4.24.-]
* ADCY1 (102981199): adenylate cyclase type 1 [K08041; EC 4.6.1.1]
* ADCY2 (102991224): adenylate cyclase type 2 [K08042; EC 4.6.1.1]
* ADCY3 (102989136): adenylate cyclase type 3 isoform X3 [K08043; EC 4.6.1.1]
* ADCY4 (102985820): adenylate cyclase type 4 isoform X1 [K08044; EC 4.6.1.1]
* ADCY5 (102983319): adenylate cyclase type 5 [K08045; EC 4.6.1.1]
* ADCY6 (102986152): adenylate cyclase type 6 isoform X1 [K08046; EC 4.6.1.1]
* ADCY7 (102985075): adenylate cyclase type 7 isoform X4 [K08047; EC 4.6.1.1]
* ADCY8 (102975211): adenylate cyclase type 8 [K08048; EC 4.6.1.1]
* ADCY9 (102995803): adenylate cyclase type 9 [K08049; EC 4.6.1.1]
* HBEGF (102994045): proheparin-binding EGF-like growth factor [K08523]
* RXRA (102992401): retinoic acid receptor RXR-alpha [K08524]
* RXRB (102973179): retinoic acid receptor RXR-beta isoform X2 [K08525]
* RXRG (102980836): retinoic acid receptor RXR-gamma [K08526]
* 102985024: vitamin D3 receptor [K08539]
* NR4A2 (102977310): nuclear receptor subfamily 4 group A member 2 isoform X2 [K08558]
* STK39 (102974900): STE20/SPS1-related proline-alanine-rich protein kinase isoform X1 [K08835; EC 2.7.11.1]
* OXSR1 (102988273): serine/threonine-protein kinase OSR1 [K08835; EC 2.7.11.1]
* ARAF (102974274): serine/threonine-protein kinase A-Raf isoform X1 [K08845; EC 2.7.11.1]
* WNK4 (102978722): serine/threonine-protein kinase WNK4 [K08867; EC 2.7.11.1]
* WNK2 (102984267): serine/threonine-protein kinase WNK2 isoform X1 [K08867; EC 2.7.11.1]
* WNK1 (102994468): serine/threonine-protein kinase WNK1 isoform X22 [K08867; EC 2.7.11.1]
* WNK3 (102995978): serine/threonine-protein kinase WNK3 [K08867; EC 2.7.11.1]
* 114485043: serine/threonine-protein kinase WNK2-like [K08867; EC 2.7.11.1]
* MAFB (102993621): transcription factor MafB [K09036]
* CREB5 (102985635): cyclic AMP-responsive element-binding protein 5 isoform X3 [K09047]
* CREB3L2 (102975387): cyclic AMP-responsive element-binding protein 3-like protein 2 isoform X1 [K09048]
* CREB3L4 (102986078): cyclic AMP-responsive element-binding protein 3-like protein 4 isoform X3 [K09048]
* CREB3L1 (102987194): cyclic AMP-responsive element-binding protein 3-like protein 1 [K09048]
* CREB3L3 (102994621): cyclic AMP-responsive element-binding protein 3-like protein 3 isoform X2 [K09048]
* CREB3 (129391322): cyclic AMP-responsive element-binding protein 3 [K09048]
* ATF6B (102978131): LOW QUALITY PROTEIN: cyclic AMP-dependent transcription factor ATF-6 beta [K09049]
* EGR1 (102977273): early growth response protein 1 [K09203]
* MEF2A (102985216): myocyte-specific enhancer factor 2A isoform X1 [K09260]
* MEF2D (102995644): myocyte-specific enhancer factor 2D isoform X3 [K09262]
* RUNX2 (102973449): runt-related transcription factor 2 isoform X1 [K09278]
* ARHGEF1 (102984815): rho guanine nucleotide exchange factor 1 isoform X6 [K12330]
* 114486174: rho guanine nucleotide exchange factor 11-like isoform X1 [K12331]
* 102986245: cAMP-specific 3',5'-cyclic phosphodiesterase 4A isoform X1 [K13293; EC 3.1.4.53]
* PDE4B (102986887): cAMP-specific 3',5'-cyclic phosphodiesterase 4B isoform X1 [K13293; EC 3.1.4.53]
* PDE4C (102992792): cAMP-specific 3',5'-cyclic phosphodiesterase 4C [K13293; EC 3.1.4.53]
* PDE4D (102994385): cAMP-specific 3',5'-cyclic phosphodiesterase 4D isoform X9 [K13293; EC 3.1.4.53]
* SGK1 (102987463): serine/threonine-protein kinase Sgk1 isoform X1 [K13302; EC 2.7.11.1]
* 112065033: LOW QUALITY PROTEIN: serine/threonine-protein kinase Sgk1-like [K13302; EC 2.7.11.1]
* NHERF1 (102974343): Na(+)/H(+) exchange regulatory cofactor NHE-RF1 isoform X2 [K13365]
* 102996946: solute carrier family 12 member 3 [K14426]
* SLC34A3 (102986130): sodium-dependent phosphate transport protein 2C isoform X18 [K14683]
* SLC34A1 (102987458): sodium-dependent phosphate transport protein 2A [K14683]
* 112063773: sodium-dependent phosphate transport protein 2B-like [K14683]
* SLC34A2 (112063775): sodium-dependent phosphate transport protein 2B [K14683]
* KL (102990809): klotho [K14756; EC 3.2.1.31]
* AKAP13 (102987256): A-kinase anchor protein 13 isoform X3 [K16529]
* SOST (102979681): sclerostin [K16834]
* GATA3 (102975032): trans-acting T-cell-specific transcription factor GATA-3 isoform X1 [K17895]
* PRKCB (102974383): protein kinase C beta type [K19662; EC 2.7.11.13]
* PRKCG (102983841): protein kinase C gamma type [K19663; EC 2.7.11.13]
* GCM2 (102978417): chorion-specific transcription factor GCMb [K21598]
* GCM1 (102983918): chorion-specific transcription factor GCMa [K21598]
* FGF23 (102991966): fibroblast growth factor 23 [K22428]
* PTHLH (102988615): parathyroid hormone-related hormone [K22608]
* BGLAP (102975649): osteocalcin [K22609]

Name of this pathway: Parathyroid hormone synthesis, secretion and action - Physeter macrocephalus (sperm whale)
KEGG pathway pcad04928
Class: Organismal Systems > Endocrine system
